Sulfur relay system - Cysteiniphilum sp. QT6929
KEGG pathway cys04122
Organism: Cysteiniphilum sp. QT6929 (Prokaryotes > Bacteria > other Gammaproteobacteria > Cysteiniphilum)
The steps and any description are KEGG's general ones. This genome's genes are matched to them by orthology.
Class: Genetic Information Processing > Folding, sorting and degradation

Interactions and regulation (reference wiring, genes placed by orthology)
NYP54_09540 [iscS] activates NYP54_03160 [TST]/NYP54_05870 [TST].
NYP54_09540 [iscS] activates NYP54_06565 [tusA].
NYP54_09540 [iscS] activates NYP54_00875 [moeZR].
NYP54_00970 [tusE] activates mnmA by binding.

Genes
NYP54_09540: IscS subfamily cysteine desulfurase [K04487; EC 2.8.1.7]
NYP54_03160: rhodanese-like domain-containing protein [K01011; EC 2.8.1.1, 2.8.1.2]
NYP54_05870: sulfurtransferase [K01011; EC 2.8.1.1, 2.8.1.2]
NYP54_06565: sulfurtransferase TusA family protein [K04085; EC 2.8.1.-]
NYP54_00970: TusE/DsrC/DsvC family sulfur relay protein [K11179; EC 2.8.1.-]
mnmA (NYP54_04680): tRNA 2-thiouridine(34) synthase MnmA [K00566; EC 2.8.1.13]
NYP54_00875: HesA/MoeB/ThiF family protein [K21147; EC 2.7.7.80, 2.7.7.-, 2.8.1.11, 2.8.1.-]
thiS (NYP54_07470): sulfur carrier protein ThiS [K03154]
